1-deoxy-D-xylulose 5-phosphate biosynthesis in Solanum tuberosum

Class: Metabolic intermediate biosynthesis. Proteins placed by automatic annotation (unreviewed entries).

Other members. Genes: DXS1 (E7CCH1), LOC102598525 (M1BBK8)
